# minor CHO metabolism

Organism: Eucalyptus grandis
Source: MapMan bin assignment (MapMan 3, Phytozome 201)

minor CHO metabolism > raffinose family (35):
- EUGRSUZ_H00902
- EUGRSUZ_I01755
- EUGRSUZ_I01757
- EUGRSUZ_L00243
- EUGRSUZ_L00251
- EUGRSUZ_L01804
- EUGRSUZ_L01806
- EUGRSUZ_L02707
- EUGRSUZ_L03032
- EUGRSUZ_L03244
- EUGRSUZ_L03702
- galactinol
- LOC104414203 (galactinol synthase 1)
- LOC104414689 (galactinol synthase 2)
- LOC104417362 (probable galactinol--sucrose galactosyltransferase 2)
- LOC104426239 (galactinol--sucrose galactosyltransferase)
- LOC104426838 (galactinol synthase 2)
- LOC104428228 (galactinol synthase 2)
- LOC104428229 (galactinol synthase 2)
- LOC104428232 (galactinol synthase 2)
- LOC104428233 (galactinol synthase 2)
- LOC104428234 (galactinol synthase 2)
- LOC104428237 (galactinol synthase 2)
- LOC104428238 (galactinol synthase 2)
- LOC104428239 (galactinol synthase 2)
- LOC104431168 (galactinol synthase 2)
- LOC104431179 (galactinol synthase 2)
- LOC104434103 (galactinol synthase 2)
- LOC104434249 (probable galactinol--sucrose galactosyltransferase 2)
- LOC104445147 (probable galactinol--sucrose galactosyltransferase 2)
- LOC104448535 (probable galactinol--sucrose galactosyltransferase 1)
- raffinose
- XM_030631248.1
- XM_030648798.1
- XM_030655192.1

minor CHO metabolism > trehalose (16):
EUGRSUZ_G02474, LOC104418467, LOC104424483, LOC104434071, LOC104441410, LOC104442173, LOC104443529, LOC104443715, LOC104444090, LOC104447933, LOC104449681, LOC104450066, trehalose, XM_030625311.1, XM_030644366.1, XM_030646042.1

minor CHO metabolism > sugar alcohols (14):
erythritol galactitol LOC104424382 LOC104435979 maltitol mannitol ononitol pinitol quebranchitol ribitol sequoyitol sorbitol threitol viburnitol

minor CHO metabolism > myo-inositol (13):
EUGRSUZ_K03510, inositol, inositol-1-p, inositol-2-p, LOC104415812, LOC104426783, LOC104444597, LOC104445626, LOC104448999, LOC104449934, LOC104453354, LOC104453990, triphosphoinositide

minor CHO metabolism > others (74):
- LOC104425855 (putative 3,4-dihydroxy-2-butanone kinase)
- LOC104419425 (galactose mutarotase)
- LOC104432999 (non-functional NADPH-dependent codeinone reductase 2)
- XM_030636846.1
- EUGRSUZ_L02143
- LOC104419218 (putative glucose-6-phosphate 1-epimerase)
- LOC104418885 (NADP-dependent D-sorbitol-6-phosphate dehydrogenase)
- LOC104456387 (methylecgonone reductase)
- LOC104453991 (NADPH-dependent aldo-keto reductase, chloroplastic)
- LOC104434818 (NADPH-dependent aldo-keto reductase, chloroplastic)
- XM_030644494.1
- LOC104456581 (5-dehydro-2-deoxygluconokinase)
- XM_030643625.1
- LOC104427513 (NADPH-dependent aldo-keto reductase, chloroplastic)
- LOC104456388 (methylecgonone reductase)
- LOC104456575 (ribokinase)
- LOC104432647 (hypothetical protein)
- EUGRSUZ_L01053
- LOC104456386 (methylecgonone reductase)
- LOC104426746 (aldose reductase)
- LOC104453500 (uncharacterized LOC104453500)
- EUGRSUZ_B00816
- LOC104435942 (putative glucose-6-phosphate 1-epimerase)
- LOC104443386 (putative glucose-6-phosphate 1-epimerase)
- LOC104427501 (NADPH-dependent aldo-keto reductase, chloroplastic)
- LOC104442400 (uncharacterized oxidoreductase At1g06690, chloroplastic)
- LOC104432998 (non-functional NADPH-dependent codeinone reductase 2)
- LOC104416245 (methylecgonone reductase)
- LOC104421900 (galactose mutarotase)
- LOC104452647 (ribokinase)
- LOC104456391 (methylecgonone reductase)
- EUGRSUZ_H00576
- LOC104418886 (NADP-dependent D-sorbitol-6-phosphate dehydrogenase)
- LOC104433005 (non-functional NADPH-dependent codeinone reductase 2)
- LOC104431272 (bifunctional ribokinase/ribose-5-phosphate isomerase A-like)
- EUGRSUZ_L01052
- LOC104433063 (aldo-keto reductase family 4 member C10)
- EUGRSUZ_G01737
- EUGRSUZ_H00549
- LOC104450660 (putative glucose-6-phosphate 1-epimerase)
- XM_030643967.1
- LOC104426431 (NADPH-dependent aldo-keto reductase, chloroplastic)
- LOC104424730 (ATP-dependent (S)-NAD(P)H-hydrate dehydratase)
- XM_030635067.1
- XM_030653402.1
- EUGRSUZ_L03567
- LOC104433000 (non-functional NADPH-dependent codeinone reductase 2)
- XM_030651136.1
- LOC104444704 (uncharacterized LOC104444704)
- LOC104432931 (non-functional NADPH-dependent codeinone reductase 2)
- LOC104448463 (probable bifunctional methylthioribulose-1-phosphate dehydratase/enolase-phosphatase E1)
- EUGRSUZ_L02641
- LOC104414140 (non-functional NADPH-dependent codeinone reductase 2)
- LOC104414694 (putative glucose-6-phosphate 1-epimerase)
- LOC104433061 (NADPH-dependent aldo-keto reductase, chloroplastic)
- LOC104421289 (flagellar radial spoke protein 5)
- EUGRSUZ_H00844
- LOC104426711 (protein tas)
- LOC104435393 (non-functional NADPH-dependent codeinone reductase 2)
- LOC104453070 (xylose isomerase)
- EUGRSUZ_H00845
- LOC104423484 (galactose mutarotase)
- LOC104443963 (uncharacterized LOC104443963)
- LOC104427523 (NADPH-dependent aldo-keto reductase, chloroplastic)
- EUGRSUZ_H00838
- EUGRSUZ_H02496
- EUGRSUZ_L03492
- EUGRSUZ_B02638
- EUGRSUZ_G00570
- LOC104433003 (non-functional NADPH-dependent codeinone reductase 2)
- LOC104456390 (methylecgonone reductase)
- EUGRSUZ_G00468
- LOC104449691 (pyridoxal kinase)
- EUGRSUZ_B02641

minor CHO metabolism > callose (14):
- EUGRSUZ_A01825
- EUGRSUZ_A01994
- EUGRSUZ_A02006
- EUGRSUZ_B03640
- EUGRSUZ_J00836
- EUGRSUZ_K01027
- EUGRSUZ_K01028
- LOC104423498 (callose synthase 3)
- LOC104440695 (callose synthase 12)
- LOC104440743 (callose synthase 12)
- LOC104441995 (putative callose synthase 6)
- LOC104442067 (callose synthase 7)
- LOC104456837 (callose synthase 12)
- LOC120292815 (callose synthase 11-like)

minor CHO metabolism > sugar kinases (2):
- LOC104418871 (D-ribulose kinase)
- LOC104448061 (xylulose kinase 2)

minor CHO metabolism > galactose (12):
- LOC104454456 (alpha-galactosidase 3)
- LOC104416981 (probable alpha-galactosidase B)
- LOC104416979 (uncharacterized LOC104416979)
- LOC104455774 (alpha-galactosidase)
- LOC104416978 (probable alpha-galactosidase B)
- LOC104421185 (alpha-galactosidase 1)
- LOC104454039 (alpha-galactosidase)
- EUGRSUZ_D00664
- LOC104415246 (galactokinase)
- LOC104414130 (uncharacterized LOC104414130)
- LOC104416280 (alpha-galactosidase)
- LOC104420997 (alpha-galactosidase 3)

minor CHO metabolism > misc (27):
- 1-o-methyl-alpha-galactoside
- 1-o-methyl-beta-galactoside
- 2-deoxyglucose
- 3-deoxyglucose
- 3-o-methylglucose
- beta-gentiobiose
- erythronic acid
- erythrose
- galactonate
- galactose
- galactose-6-p
- gulose
- lactose
- laminaribiose
- lyxose
- melezitose
- methyl-alpha-mannopyranoside
- methyl-d-glucoside
- oligofructan (total)
- psicose
- sophorose
- sorbitol-6-p
- sorbose
- stachyose
- tagatose
- xylitol
- xylose

Identifier: 3
Child terms with annotated genes: minor CHO metabolism > raffinose family (35); minor CHO metabolism > trehalose (16); minor CHO metabolism > sugar alcohols (14); minor CHO metabolism > myo-inositol (13); minor CHO metabolism > others (74); minor CHO metabolism > callose (14); minor CHO metabolism > sugar kinases (2); minor CHO metabolism > galactose (12); minor CHO metabolism > misc (27)
